# Protein biosynthesis > ribosome biogenesis > small ribosomal subunit (SSU) > SSU proteome > component RPS25

Organism: Davidia involucrata
Source: MapMan bin assignment (PLAZA 5.0)

Genes assigned to this bin (4):
Dinv22837, Dinv23500, Dinv42547, Dinv42050

Identifier: 17.1.3.1.26
Parent bin: Protein biosynthesis > ribosome biogenesis > small ribosomal subunit (SSU) > SSU proteome
